# Protein homeostasis > ubiquitin-proteasome system > ubiquitin-fold protein conjugation > ubiquitin conjugation (ubiquitylation) > ubiquitin-ligase E3 activities > RING-domain E3 ligase activities > RING-H2-class ligase activities > CTL-subclass ligase

Organism: Citrus clementina
Source: MapMan bin assignment (PLAZA 5.0)

Genes assigned to this bin (10):
- LOC18038443 (probable E3 ubiquitin-protein ligase ZFP1)
- LOC18043824 (E3 ubiquitin ligase BIG BROTHER-related)
- LOC18042877 (E3 ubiquitin ligase BIG BROTHER-related)
- LOC18049222 (serine/threonine-protein kinase fray2)
- LOC18051587 (E3 ubiquitin ligase BIG BROTHER)
- LOC18035006 (E3 ubiquitin-protein ligase MBR2)
- LOC18040272 (probable E3 ubiquitin-protein ligase RHG1A)
- LOC18054005 (probable E3 ubiquitin-protein ligase ZFP1)
- LOC18054096 (probable E3 ubiquitin-protein ligase RHG1A)
- LOC18043449 (E3 ubiquitin ligase BIG BROTHER)

Identifier: 19.2.2.1.4.3.3.3
Parent bin: Protein homeostasis > ubiquitin-proteasome system > ubiquitin-fold protein conjugation > ubiquitin conjugation (ubiquitylation) > ubiquitin-ligase E3 activities > RING-domain E3 ligase activities > RING-H2-class ligase activities
